Cofactor and Prosthetic Group Biosynthesis in Thermobacillus composti KWC4
Subsystem of EMBL GEMs Thermobacillus composti KWC4, a genome-scale metabolic model of Thermobacillus composti KWC4. It holds 98 reactions and 98 genes.
The model file names no subsystems; reactions are grouped by the subsystem or pathway that their identifiers have in BiGG, VMH, KEGG or MetaCyc, so a group may be only a fragment of its pathway.

1. Acyl-carrier protein synthase, EC 2.7.8.7
   Apoprotein + CoA -> Acyl carrier protein + H+ + Adenosine 3',5'-bisphosphate  (cytosol)
   Genes: WP_015253544.1

2. 4-amino-4-deoxychorismate synthase, EC 2.6.1.85
   Chorismate + L-Glutamine -> 4-amino-4-deoxychorismate + L-Glutamate  (cytosol)
   Genes: WP_015256408.1 and WP_015256409.1

3. 4-aminobenzoate synthase, EC 4.1.3.38
   4-amino-4-deoxychorismate -> 4-Aminobenzoate + H+ + Pyruvate  (cytosol)
   Genes: WP_015255332.1 or WP_015256407.1

4. 1-deoxy-D-xylulose 5-phosphate synthase, EC 2.2.1.7
   Glyceraldehyde 3-phosphate + H+ + Pyruvate -> CO2 + 1-deoxy-D-xylulose 5-phosphate  (cytosol)
   Genes: WP_015254836.1

5. 1-deoxy-D-xylulose reductoisomerase, EC 1.1.1.267
   1-deoxy-D-xylulose 5-phosphate + H+ + NADPH -> 2-C-methyl-D-erythritol 4-phosphate + NADP+  (cytosol)
   Genes: WP_015254932.1

6. 2-C-methyl-D-erythritol 4-phosphate cytidylyltransferase, EC 2.7.7.60
   2-C-methyl-D-erythritol 4-phosphate + CTP + H+ -> 4-(cytidine 5'-diphospho)-2-C-methyl-D-erythritol + Diphosphate  (cytosol)

7. 4-(cytidine 5'-diphospho)-2-C-methyl-D-erythritol kinase, EC 2.7.1.148
   4-(cytidine 5'-diphospho)-2-C-methyl-D-erythritol + ATP -> 2-phospho-4-(cytidine 5'-diphospho)-2-C-methyl-D-erythritol + ADP + H+  (cytosol)
   Genes: WP_015256466.1

8. 2-C-methyl-D-erythritol 2,4-cyclodiphosphate synthase, EC 4.6.1.12
   2-phospho-4-(cytidine 5'-diphospho)-2-C-methyl-D-erythritol -> 2-C-methyl-D-erythritol 2,4-cyclodiphosphate + CMP  (cytosol)
   Genes: WP_015253258.1

9. 2C-methyl-D-erythritol 2,4 cyclodiphosphate dehydratase
   2-C-methyl-D-erythritol 2,4-cyclodiphosphate + NADH -> 1-hydroxy-2-methyl-2-(E)-butenyl 4-diphosphate + H2O + NAD+  (cytosol)
   Genes: WP_015255422.1

10. 1-hydroxy-2-methyl-2-(E)-butenyl 4-diphosphate reductase (dmpp), EC 1.17.1.2
   H+ + 1-hydroxy-2-methyl-2-(E)-butenyl 4-diphosphate + NADH -> Dimethylallyl diphosphate + H2O + NAD+  (cytosol)
   Genes: WP_015254753.1 or WP_015255529.1

11. Dimethylallyltranstransferase, EC 2.5.1.1
   Dimethylallyl diphosphate + Isopentenyl diphosphate -> Geranyl diphosphate + Diphosphate  (cytosol)
   Genes: WP_015254837.1

12. Geranyltranstransferase, EC 2.5.1.10
   Geranyl diphosphate + Isopentenyl diphosphate -> Farnesyl diphosphate + Diphosphate  (cytosol)
   Genes: WP_015254837.1

13. Heme O synthase, EC 2.5.1.-
   Farnesyl diphosphate + H2O + Protoheme -> Heme O + Diphosphate  (cytosol)
   Genes: WP_015253800.1

14. Octaprenyl pyrophosphate synthase, EC 2.5.1.90
   Farnesyl diphosphate + 5 Isopentenyl diphosphate -> All-trans-Octaprenyl diphosphate + 5 Diphosphate  (cytosol)

15. 1,4-dihydroxy-2-naphthoate octaprenyltransferase, EC 2.5.1.74
   1,4-Dihydroxy-2-naphthoate + H+ + All-trans-Octaprenyl diphosphate -> 2-Demethylmenaquinol 8 + CO2 + Diphosphate  (cytosol)
   Genes: WP_015254736.1 and WP_015254737.1

16. 1-hydroxy-2-methyl-2-(E)-butenyl 4-diphosphate reductase (ipdp), EC 1.17.1.2
   H+ + 1-hydroxy-2-methyl-2-(E)-butenyl 4-diphosphate + NADH -> H2O + Isopentenyl diphosphate + NAD+  (cytosol)
   Genes: WP_015254753.1 or WP_015255529.1

17. Thiazole phosphate synthesis
   ATP + L-Cysteine + 1-deoxy-D-xylulose 5-phosphate + L-Tyrosine -> 4-Methyl-5-(2-phosphoethyl)-thiazole + L-Alanine + AMP + CO2 + H+ + H2O + Diphosphate + 4-Hydroxy-benzyl alcohol  (cytosol)
   Genes: WP_015254071.1 or (WP_015255201.1 and WP_015255347.1)

18. Thiamine-phosphate diphosphorylase, EC 2.5.1.3
   2-Methyl-4-amino-5-hydroxymethylpyrimidine diphosphate + 4-Methyl-5-(2-phosphoethyl)-thiazole + H+ -> Diphosphate + Thiamin monophosphate  (cytosol)
   Genes: WP_015254069.1 or WP_015254072.1

19. Thiamine-phosphate kinase, EC 2.7.4.16
   ATP + Thiamin monophosphate -> ADP + Thiamine diphosphate  (cytosol)

20. Thiazole phosphate synthesis
   ATP + Dehydroglycine + 1-deoxy-D-xylulose 5-phosphate + H+ + IscS with bound sulfur + NADPH -> 4-Methyl-5-(2-phosphoethyl)-thiazole + AMP + CO2 + 2 H2O + IscS sulfur acceptor protein + NADP+ + Diphosphate  (cytosol)

21. ISC Cysteine desulfuration
   L-Cysteine + IscS sulfur acceptor protein -> L-Alanine + IscS with bound sulfur  (cytosol)
   Genes: WP_015255202.1 or WP_015255341.1

22. ISC [2Fe-2S] regeneration
   [2Fe-1S] desulfurated iron-sulfur cluster + IscS with bound sulfur + IscU scaffold protein -> 4 H+ + IscS sulfur acceptor protein + IscU with bound [2Fe-2S] cluster  (cytosol)
   Genes: (WP_015253825.1 and WP_015255341.1) or (WP_015255202.1 and WP_015255496.1)

23. ISC [2Fe-2S] Synthesis II
   FADH2 + 2 Fe2+ + 2 IscS with bound sulfur + IscU with bound [2Fe-2S] cluster -> FAD + 6 H+ + 2 IscS sulfur acceptor protein + IscU with two bound [2Fe-2S] clusters  (cytosol)
   Genes: WP_015253825.1 and WP_015255341.1

24. ISC [4Fe-4S] Reduction
   FADH2 + 2 H+ + IscU with two bound [2Fe-2S] clusters -> FAD + IscU with bound [4Fe-4S] cluster  (cytosol)
   Genes: WP_015255496.1 or (WP_015253825.1 and WP_015255341.1)

25. ISC [4Fe-4S] Transfer
   4 H+ + IscU with bound [4Fe-4S] cluster -> [4Fe-4S] iron-sulfur cluster + IscU scaffold protein  (cytosol)
   Genes: WP_015253825.1 and WP_015255341.1

26. Iron-sulfur cluster damage (peroxide, spontaneous)
   2 [4Fe-4S] iron-sulfur cluster + 2 H+ + Hydrogen peroxide -> 2 [3Fe-4S] damaged iron-sulfur cluster + 2 Fe3+ + 2 H2O  (cytosol)
   Genes: none (spontaneous)

27. Iron-sulfur cluster repair
   [3Fe-4S] damaged iron-sulfur cluster + Fe2+ -> [4Fe-4S] iron-sulfur cluster  (cytosol)
   Genes: WP_015254133.1 or WP_015254134.1

28. Lipoate synthase
   [4Fe-4S] iron-sulfur cluster + 2 S-Adenosyl-L-methionine + H+ + NAD+ + Octanoate (protein bound) -> [2Fe-2S] iron-sulfur cluster + 2 5'-Deoxyadenosine + 2 Fe2+ + Lipoate (protein bound) + 2 L-Methionine + NADH  (cytosol)
   Genes: WP_015255857.1

29. Biotin synthase
   [2Fe-2S] iron-sulfur cluster + S-Adenosyl-L-methionine + Dethiobiotin -> [2Fe-1S] desulfurated iron-sulfur cluster + Biotin + 5'-Deoxyadenosine + H+ + L-Methionine  (cytosol)

30. Biotin synthase, EC 2.8.1.6
   Dethiobiotin + 2 Sulfur <-> Biotin + Hydrogen sulfide  (cytosol)

31. 5'-deoxyadenosine nuclosidase
   5'-Deoxyadenosine + H2O -> 5'-deoxyribose + Adenine  (cytosol)

32. Ferrochelatase, EC 4.99.1.1
   Fe2+ + Protoporphyrin -> 2 H+ + Protoheme  (cytosol)

33. Sirohydrochlorin ferrochelatase, EC 4.99.1.4
   Fe2+ + Sirohydrochlorin -> 3 H+ + Siroheme  (cytosol)
   Genes: WP_015255414.1 or WP_015255770.1

34. ISC [2Fe-2S] Transfer
   4 H+ + IscU with bound [2Fe-2S] cluster -> [2Fe-2S] iron-sulfur cluster + IscU scaffold protein  (cytosol)
   Genes: WP_015253825.1 and WP_015255341.1

35. Dihydrofolate synthase, EC 6.3.2.17
   ATP + Dihydropteroate + L-Glutamate -> ADP + 7,8-Dihydrofolate + H+ + Phosphate  (cytosol)
   Genes: WP_015255406.1

36. Dihydrofolate reductase, EC 1.5.1.3
   7,8-Dihydrofolate + H+ + NADPH <-> NADP+ + 5,6,7,8-Tetrahydrofolate  (cytosol)
   Genes: WP_015254596.1 or WP_015255699.1

37. Glutamyl-tRNA synthetase, EC 6.1.1.24
   ATP + L-Glutamate + TRNA (Glu) -> AMP + L-Glutamyl-tRNA(Glu) + Diphosphate  (cytosol)
   Genes: WP_015253259.1 or WP_015254486.1

38. Glutamyl-tRNA reductase, EC 1.2.1.70
   L-Glutamyl-tRNA(Glu) + H+ + NADPH -> L-Glutamate 1-semialdehyde + NADP+ + TRNA (Glu)  (cytosol)
   Genes: WP_015255416.1

39. Glutamate-1-semialdehyde aminotransferase, EC 5.4.3.8
   L-Glutamate 1-semialdehyde <-> 5-Amino-4-oxopentanoate  (cytosol)
   Genes: WP_015255941.1 or WP_086010529.1

40. Porphobilinogen synthase, EC 4.2.1.24
   2 5-Amino-4-oxopentanoate -> H+ + 2 H2O + Porphobilinogen  (cytosol)
   Genes: WP_015255411.1

41. Hydroxymethylbilane synthase, EC 4.3.1.8
   H2O + 4 Porphobilinogen -> Hydroxymethylbilane + 4 Ammonium  (cytosol)
   Genes: WP_015255413.1

42. Uroporphyrinogen-III synthase, EC 4.2.1.75
   Hydroxymethylbilane -> H2O + Uroporphyrinogen III  (cytosol)
   Genes: WP_015255412.1 or WP_015255765.1

43. Uroporphyrinogen methyltransferase, EC 2.1.1.107
   2 S-Adenosyl-L-methionine + Uroporphyrinogen III -> 2 S-Adenosyl-L-homocysteine + Dihydrosirohydrochlorin + H+  (cytosol)
   Genes: WP_015255412.1 or WP_015255770.1

44. Sirohydrochlorin dehydrogenase (NAD), EC 1.3.1.76
   Dihydrosirohydrochlorin + NAD+ -> H+ + NADH + Sirohydrochlorin  (cytosol)
   Genes: WP_015255414.1 or WP_015255770.1

45. Uroporphyrinogen decarboxylase (uroporphyrinogen III), EC 4.1.1.37
   4 H+ + Uroporphyrinogen III -> 4 CO2 + Coproporphyrinogen III  (cytosol)
   Genes: WP_015254312.1

46. Coproporphyrinogen oxidase (O2 required), EC 1.3.3.3
   Coproporphyrinogen III + 2 H+ + O2 -> 2 CO2 + 2 H2O + Protoporphyrinogen IX  (cytosol)
   Genes: WP_015255260.1 or WP_015255350.1

47. Protoporphyrinogen oxidase (aerobic), EC 1.3.3.4
   1.5 O2 + Protoporphyrinogen IX -> 3 H2O + Protoporphyrin  (cytosol)
   Genes: WP_015254314.1 or WP_015255233.1 or WP_015256614.1

48. Oxygen Independent coproporphyrinogen-III oxidase, EC 1.3.99.22
   2 S-Adenosyl-L-methionine + Coproporphyrinogen III -> 2 CO2 + 2 5'-Deoxyadenosine + 2 L-Methionine + Protoporphyrinogen IX  (cytosol)
   Genes: WP_015253883.1

49. S-adenosylmethione:2-demethylmenaquinone methyltransferase
   2-Demethylmenaquinone 8 + S-Adenosyl-L-methionine -> S-Adenosyl-L-homocysteine + H+ + Menaquinone 8  (cytosol)
   Genes: WP_041854511.1

50. 4-amino-2-methyl-5-phosphomethylpyrimidine synthetase
   5-amino-1-(5-phospho-D-ribosyl)imidazole + H2O + NAD+ -> 4-Amino-2-methyl-5-phosphomethylpyrimidine + 2 Formate + 3 H+ + NADH  (cytosol)
   Genes: WP_015254067.1

51. Phosphomethylpyrimidine kinase, EC 2.7.4.7
   4-Amino-2-methyl-5-phosphomethylpyrimidine + ATP -> 2-Methyl-4-amino-5-hydroxymethylpyrimidine diphosphate + ADP  (cytosol)
   Genes: WP_015254072.1

52. 2-Methyl-4-amino-5-hydroxymethylpyrimidine diphosphatase
   2-Methyl-4-amino-5-hydroxymethylpyrimidine diphosphate + H2O -> 4-Amino-2-methyl-5-phosphomethylpyrimidine + H+ + Phosphate  (cytosol)
   Genes: WP_015253594.1

53. Aspartate 1-decarboxylase, EC 4.1.1.15
   L-Aspartate + H+ -> Beta-Alanine + CO2  (cytosol)
   Genes: WP_015254697.1

54. Pantothenate synthase, EC 6.3.2.1
   Beta-Alanine + ATP + (R)-Pantoate -> AMP + H+ + (R)-Pantothenate + Diphosphate  (cytosol)
   Genes: WP_015254698.1 or WP_015254755.1

55. Pantothenate kinase, EC 2.7.1.33
   ATP + (R)-Pantothenate -> D-4'-Phosphopantothenate + ADP + H+  (cytosol)
   Genes: WP_015254496.1 or WP_015256420.1

56. L-aspartate oxidase, EC 1.5.99
   L-Aspartate + Fumarate -> H+ + Iminoaspartate + Succinate  (cytosol)
   Genes: WP_015255791.1

57. Quinolinate synthase, EC 2.5.1.72
   Dihydroxyacetone phosphate + Iminoaspartate -> 2 H2O + Phosphate + Quinolinate  (cytosol)
   Genes: WP_015256423.1

58. Nicotinate-nucleotide diphosphorylase (carboxylating), EC 2.4.2.19
   2 H+ + 5-Phospho-alpha-D-ribose 1-diphosphate + Quinolinate -> CO2 + Nicotinate D-ribonucleotide + Diphosphate  (cytosol)
   Genes: WP_015256421.1

59. 3,4-Dihydroxy-2-butanone-4-phosphate synthase, EC 4.1.99.12
   D-Ribulose 5-phosphate -> 3,4-dihydroxy-2-butanone 4-phosphate + Formate + H+  (cytosol)
   Genes: WP_015254783.1

60. Riboflavin synthase, EC 2.5.1.78
   4-(1-D-Ribitylamino)-5-aminouracil + 3,4-dihydroxy-2-butanone 4-phosphate -> 6,7-Dimethyl-8-(1-D-ribityl)lumazine + 2 H2O + Phosphate  (cytosol)
   Genes: WP_041854346.1 or (WP_015254784.1 and WP_041854346.1)

61. Riboflavin synthase, EC 2.5.1.9
   2 6,7-Dimethyl-8-(1-D-ribityl)lumazine -> 4-(1-D-Ribitylamino)-5-aminouracil + Riboflavin  (cytosol)
   Genes: WP_015254784.1 or (WP_015254784.1 and WP_041854346.1)

62. Riboflavin kinase, EC 2.7.1.26
   ATP + Riboflavin -> ADP + FMN + H+  (cytosol)
   Genes: WP_015254920.1 or WP_041853808.1

63. FMN adenylyltransferase, EC 2.7.7.2
   ATP + FMN + H+ -> FAD + Diphosphate  (cytosol)
   Genes: WP_015254920.1

64. FMN reductase, EC 1.5.1.42
   FMN + H+ + NADH -> Reduced FMN + NAD+  (cytosol)
   Genes: WP_015253723.1 or WP_015255305.1

65. FMN reductase, EC 1.5.1.39
   FMN + H+ + NADPH -> Reduced FMN + NADP+  (cytosol)
   Genes: WP_015255305.1

66. Glutathione oxidoreductase, EC 1.8.1.7
   Oxidized glutathione + H+ + NADPH <-> 2 Reduced glutathione + NADP+  (cytosol)

67. Formaldehyde glutathione ligase (spontaneous), EC 4.4.1.22
   Formaldehyde + Reduced glutathione <-> Hydroxymethylglutathione  (cytosol)
   Genes: none (spontaneous)

68. Formaldehyde dehydrogenase, EC 1.1.1, 1.1.1.284
   Hydroxymethylglutathione + NAD+ <-> S-Formylglutathione + H+ + NADH  (cytosol)

69. S-Formylglutathione hydralase, EC 3.1.2.12
   S-Formylglutathione + H2O -> Formate + Reduced glutathione + H+  (cytosol)
   Genes: WP_015254576.1

70. GTP cyclohydrolase I, EC 3.5.4.16
   GTP + H2O -> 2-Amino-4-hydroxy-6-(erythro-1,2,3-trihydroxypropyl)dihydropteridine triphosphate + Formate + H+  (cytosol)
   Genes: WP_015255846.1 or WP_015256679.1

71. Dihydroneopterin triphosphate pyrophosphatase, EC 3.6.1.67
   2-Amino-4-hydroxy-6-(erythro-1,2,3-trihydroxypropyl)dihydropteridine triphosphate + H2O -> Dihydroneopterin monophosphate + H+ + Diphosphate  (cytosol)
   Genes: WP_015253111.1 or WP_015253768.1 or WP_015253931.1 or WP_015254336.1 or WP_015254532.1

72. Dihydroneopterin monophosphate dephosphorylase, EC 3.6.1.-
   Dihydroneopterin monophosphate + H2O -> Dihydroneopterin + Phosphate  (cytosol)
   Genes: WP_015254336.1 or WP_015254532.1

73. GTP cyclohydrolase II (25drapp), EC 3.5.4.25
   GTP + 3 H2O -> 2,5-Diamino-6-(ribosylamino)-4-(3H)-pyrimidinone 5'-phosphate + Formate + 2 H+ + Diphosphate  (cytosol)

74. Diaminohydroxyphosphoribosylaminopryrimidine deaminase (25drapp), EC 3.5.4.26
   2,5-Diamino-6-(ribosylamino)-4-(3H)-pyrimidinone 5'-phosphate + H+ + H2O -> 5-Amino-6-(5'-phosphoribosylamino)uracil + Ammonium  (cytosol)
   Genes: WP_015254785.1

75. 5-amino-6-(5-phosphoribosylamino)uracil reductase, EC 1.1.1.193
   5-Amino-6-(5'-phosphoribosylamino)uracil + H+ + NADPH -> 5-Amino-6-(5'-phosphoribitylamino)uracil + NADP+  (cytosol)
   Genes: WP_015254785.1

76. Pyrimidine phosphatase, EC 3.1.3.-
   5-Amino-6-(5'-phosphoribitylamino)uracil + H2O -> 4-(1-D-Ribitylamino)-5-aminouracil + Phosphate  (cytosol)

77. GTP diphosphokinase, EC 2.7.6.5
   ATP + GTP -> AMP + Guanosine 3'-diphosphate 5'-triphosphate + H+  (cytosol)
   Genes: WP_015254358.1 or WP_015255353.1

78. Guanosine 3'-diphosphate 5'-triphosphate 3'-diphosphatase, EC 3.1.7.2
   Guanosine 3'-diphosphate 5'-triphosphate + H2O -> GTP + Diphosphate  (cytosol)

79. Hydroxymethylpyrimidine kinase (ATP), EC 2.7.1.49
   4-Amino-5-hydroxymethyl-2-methylpyrimidine + ATP -> 4-Amino-2-methyl-5-phosphomethylpyrimidine + ADP + H+  (cytosol)
   Genes: WP_015254072.1

80. Lipoyl(octanoyl) transferase
   H+ + Octanoyl-ACP (n-C8:0ACP) -> Acyl carrier protein + Octanoate (protein bound)  (cytosol)
   Genes: WP_015254822.1

81. 3-methyl-2-oxobutanoate hydroxymethyltransferase, EC 2.1.2.11
   3-Methyl-2-oxobutanoate + H2O + 5,10-Methylenetetrahydrofolate -> 2-Dehydropantoate + 5,6,7,8-Tetrahydrofolate  (cytosol)
   Genes: WP_015254699.1

82. 2-dehydropantoate 2-reductase, EC 1.1.1.169
   2-Dehydropantoate + H+ + NADPH -> NADP+ + (R)-Pantoate  (cytosol)
   Genes: WP_015253954.1 or WP_083883208.1

83. NAD diphosphatase, EC 3.6.1.9
   H2O + NAD+ -> AMP + 2 H+ + NMN  (cytosol)
   Genes: WP_041854049.1

84. Nicotinamide-nucleotide adenylyltransferase, EC 2.7.7.18
   ATP + H+ + NMN -> NAD+ + Diphosphate  (cytosol)
   Genes: WP_015253111.1 or WP_015255279.1

85. NAD kinase, EC 2.7.1.23
   ATP + NAD+ -> ADP + H+ + NADP+  (cytosol)
   Genes: WP_015253547.1

86. NAD synthase (nh3), EC 6.3.1.5
   ATP + Deamino-NAD+ + Ammonium -> AMP + H+ + NAD+ + Diphosphate  (cytosol)
   Genes: WP_015255343.1 or WP_015255785.1

87. Nicotinamidase, EC 3.5.1.19
   H2O + Nicotinamide -> Nicotinate + Ammonium  (cytosol)
   Genes: WP_015253079.1 or WP_015255243.1

88. Phosphopantothenoylcysteine decarboxylase, EC 4.1.1.36
   N-((R)-4-Phosphopantothenoyl)-L-cysteine + H+ -> CO2 + Pantetheine 4'-phosphate  (cytosol)
   Genes: WP_015255052.1

89. Pantetheine-phosphate adenylyltransferase, EC 2.7.7.3
   ATP + H+ + Pantetheine 4'-phosphate -> Dephospho-CoA + Diphosphate  (cytosol)
   Genes: WP_015255014.1

90. Dephospho-CoA kinase, EC 2.7.1.24
   ATP + Dephospho-CoA -> ADP + CoA + H+  (cytosol)
   Genes: WP_015254254.1

91. Ribosylnicotinamide kinase, EC 2.7.1.22
   ATP + N Ribosylnicotinamide C11H15N2O5 -> ADP + H+ + NMN  (cytosol)
   Genes: WP_015253388.1

92. Tyrosine lyase, EC 4.1.99.19
   S-Adenosyl-L-methionine + NADPH + L-Tyrosine -> P-Cresol + 5'-Deoxyadenosine + Dehydroglycine + H+ + L-Methionine + NADP+  (cytosol)
   Genes: WP_015254070.1

93. D-alanine transaminase
   D-Alanine + Pyridoxal 5'-phosphate -> Pyridoxamine 5'-phosphate + Pyruvate  (cytosol)

94. Hypothetical enyme, EC 3.1.3.74
   H2O + Pyridoxamine 5'-phosphate -> Phosphate + Pyridoxamine  (cytosol)
   Genes: WP_015255839.1

95. Pyridoxamine kinase, EC 2.7.1.35
   ATP + Pyridoxamine -> ADP + H+ + Pyridoxamine 5'-phosphate  (cytosol)

96. Pyridoxamine 5'-phosphate oxidase, EC 1.4.3.5
   H2O + O2 + Pyridoxamine 5'-phosphate -> Hydrogen peroxide + Ammonium + Pyridoxal 5'-phosphate  (cytosol)
   Genes: WP_015253775.1

97. Pyridoxal 5-phosphate phosphatase, EC 3.1.3.74
   H2O + Pyridoxal 5'-phosphate -> Phosphate + Pyridoxal  (cytosol)
   Genes: WP_015253594.1 or WP_015253814.1 or WP_015254364.1 or WP_015255839.1

98. Pyridoxal kinase, EC 2.7.1.35
   ATP + Pyridoxal -> ADP + H+ + Pyridoxal 5'-phosphate  (cytosol)